Pyridoxal 5'-phosphate biosynthesis in Nocardia donostiensis

Class: Cofactor biosynthesis. Proteins placed by automatic annotation (unreviewed entries).

Member: pyridoxal 5'-phosphate synthase (glutamine hydrolyzing) (EC 4.3.3.6). Genes: pdxS (B0T46_15655, A0A1W0ATS7)
  aldehydo-D-ribose 5-phosphate + D-glyceraldehyde 3-phosphate + L-glutamine = pyridoxal 5'-phosphate + L-glutamate + phosphate + 3 H2O + H(+) [RHEA:31507]
Member: pyridoxal 5'-phosphate synthase (glutamine hydrolyzing) (EC 4.3.3.6); glutaminase (EC 3.5.1.2). Genes: pdxT (B0T46_15645, A0A1W0BJC8)
  aldehydo-D-ribose 5-phosphate + D-glyceraldehyde 3-phosphate + L-glutamine = pyridoxal 5'-phosphate + L-glutamate + phosphate + 3 H2O + H(+) [RHEA:31507]
  L-glutamine + H2O = L-glutamate + NH4(+) [RHEA:15889]
